Organism: Paracoccus aestuariivivens. Proteins placed by automatic annotation (unreviewed entries).

Other members. Genes: efp (GL286_04730, A0A6L6J4K6), efp (GL286_10585, A0A6L6JC19)

Pathway: polypeptide chain elongation (protein biosynthesis) in Paracoccus aestuariivivens.
